Organism: Phoenix dactylifera

Inferred computationally, by protein orthology, from the curated rice pathway; names of forms and residue numbers follow that pathway's proteins.

Steps in order:

1. Aromatic-L-amino-acid decarboxylase
Equation: L-Trp => CO2 + tryptamine
Compartment: cytosol
Catalysed by: Homologues of Tryptophan decarboxylase (LOC_OS08G04560.1), aromatic-L-amino-acid decarboxylase activity (EC 4.1.1.28)
Where:
  L-Trp = L-tryptophan zwitterion
  Homologues of Tryptophan decarboxylase (LOC_OS08G04560.1) = any of PDK_30s844931g001, PDK_30s938201g001
Leads to: step 2
Leads on, in another pathway, to: Strictosidine synthase; tryptamine+O2+NADPH->N-hydroxyl-tryptamine+H2O+NADP+

2. tryptamine+NAD(P)H+H++O2->serotonin+NAD(P)++H2
Equation: tryptamine + NAD(P)H + H+ + O2 => 5HT + NAD(P)+ + H2
Compartment: cytosol
Catalysed by: Homologues of Tryptamine 5-hydroxylase (LOC_OS07G19210.1), oxidoreductase activity, acting on paired donors, with incorporation or reduction of molecular oxygen, NAD(P)H as one donor, and incorporation of one atom of oxygen (EC 1.14.13)
Where:
  NAD(P)H = any of NADH, NADPH
  5HT = serotonin(1+)
  NAD(P)+ = any of NAD+, NADP+
  H2 = dihydrogen
  Homologues of Tryptamine 5-hydroxylase (LOC_OS07G19210.1) = any of PDK_30s1136881g001, PDK_30s679811g001, PDK_30s1180301g001, PDK_30s1020091g002, PDK_30s684391g001, PDK_30s806031g003, PDK_30s1027451g001, PDK_30s689731g002, PDK_30s1049271g001, PDK_30s1098641g005, PDK_30s701931g002, PDK_30s761511g001, PDK_30s953861g001, PDK_30s1081361g001, PDK_30s1020091g001, PDK_30s1042951g002

Genes (18): PDK_30s1020091g001, PDK_30s1020091g002, PDK_30s1027451g001, PDK_30s1042951g002, PDK_30s1049271g001, PDK_30s1081361g001, PDK_30s1098641g005, PDK_30s1136881g001, PDK_30s1180301g001, PDK_30s679811g001, PDK_30s684391g001, PDK_30s689731g002, PDK_30s701931g002, PDK_30s761511g001, PDK_30s806031g003, PDK_30s844931g001, PDK_30s938201g001, PDK_30s953861g001

Name of the pathway: Hydroxycinnamic acid serotonin amides biosynthesis
Plant Reactome R-PDA-1119344; GO: obsolete serotonin biosynthetic process from L-tryptophan (GO:0006587)

Part of: Secondary metabolism